IMP biosynthesis via salvage pathway in Coprinopsis marcescibilis

Class: Purine metabolism. Proteins placed by automatic annotation (unreviewed entries).

Other members. Genes: FA15DRAFT_661030 (A0A5C3KD82)
